Organism: Lupinus albus
Source: MapMan bin assignment (PLAZA 5.0)

Genes assigned to this bin (1):
- Lalb_Chr21g0315021

MapMan bin: Protein translocation > nucleus > nucleocytoplasmic transport > nuclear pore complex (NPC) > outer ring > scaffold nucleoporin (NUP160)
Identifier: 23.5.1.1.1.1
Parent bin: Protein translocation > nucleus > nucleocytoplasmic transport > nuclear pore complex (NPC) > outer ring
